Ribosome 30S subunit in Vescimonas fastidiosa MM35

Genome GCF_018326305.1 (Clostridia); 21 of 21 orthologous groups present.

- RpsA, Ribosomal protein S1 (COG0539): KI236_RS02590 (WP_212819033.1, 652 aa), KI236_RS04240 (WP_212819596.1, 398 aa), KI236_RS11615 (WP_212822127.1, 414 aa)
- RpsB, Ribosomal protein S2 (COG0052): KI236_RS01540 (WP_212818682.1, 245 aa)
- RpsC, Ribosomal protein S3 (COG0092): KI236_RS09515 (WP_212821453.1, 277 aa)
- RpsD, Ribosomal protein S4 or related protein (COG0522): KI236_RS09625 (WP_212821494.1, 200 aa)
- RpsE, Ribosomal protein S5 (COG0098): KI236_RS09570 (WP_212821475.1, 166 aa)
- RpsF, Ribosomal protein S6 (COG0360): KI236_RS09290 (WP_212821379.1, 98 aa)
- RpsG, Ribosomal protein S7 (COG0049): KI236_RS10670 (WP_212821736.1, 156 aa)
- RpsH, Ribosomal protein S8 (COG0096): KI236_RS09555 (WP_212821469.1, 132 aa)
- RpsI, Ribosomal protein S9 (COG0103): KI236_RS10580 (WP_212821702.1, 134 aa)
- RpsJ, Ribosomal protein S10 (COG0051): KI236_RS09480 (WP_212821442.1, 102 aa)
- RpsK, Ribosomal protein S11 (COG0100): KI236_RS09620 (WP_212821492.1, 133 aa)
- RpsL, Ribosomal protein S12 (COG0048): KI236_RS10665 (WP_212821733.1, 138 aa)
- RpsM, Ribosomal protein S13 (COG0099): KI236_RS09615 (WP_212821490.1, 122 aa)
- RpsN, Ribosomal protein S14 (COG0199): KI236_RS09550 (WP_022177242.1, 61 aa)
- RpsO, Ribosomal protein S15P/S13E (COG0184): KI236_RS08895 (WP_212821268.1, 88 aa)
- RpsP, Ribosomal protein S16 (COG0228): KI236_RS04310 (WP_212819618.1, 79 aa)
- RpsQ, Ribosomal protein S17 (COG0186): KI236_RS09530 (WP_212821461.1, 87 aa)
- RpsR, Ribosomal protein S18 (COG0238): KI236_RS09300 (WP_212821383.1, 83 aa)
- RpsS, Ribosomal protein S19 (COG0185): KI236_RS09505 (WP_212821448.1, 87 aa)
- RpsT, Ribosomal protein S20 (COG0268): KI236_RS08870 (WP_228738131.1, 87 aa)
- RpsU, Ribosomal protein S21 (COG0828): KI236_RS03805 (WP_021859008.1, 61 aa)
